Pathway: Phosphonate and phosphinate metabolism - Achromobacter pestifer
KEGG pathway apes00440
Organism: Achromobacter pestifer (Prokaryotes > Bacteria > Betaproteobacteria > Achromobacter)
Projected from a reference pathway through KEGG orthologs, so not all of it need apply to this organism.
Class: Metabolism > Metabolism of other amino acids

## Reactions
  Phosphoenolpyruvate <=> 3-Phosphonopyruvate (R00661, EC 5.4.2.9). Catalysed by phosphoenolpyruvate phosphomutase: FOC84_21880.
  Phosphonoacetaldehyde => Acetaldehyde. Phosphonoacetaldehyde + H2O <=> Acetaldehyde + Orthophosphate (R00747, EC 3.11.1.1). Catalysed by phosphonoacetaldehyde hydrolase: FOC84_03460.
  Methylphosphonate => alpha-D-Ribose 1-methylphosphonate 5-triphosphate. ATP + Methylphosphonate <=> alpha-D-Ribose 1-methylphosphonate 5-triphosphate + Adenine (R10185, EC 2.7.8.37). Catalysed by alpha-D-ribose 1-methylphosphonate 5-triphosphate synthase subunit PhnL: phnL (FOC84_20620); alpha-D-ribose 1-methylphosphonate 5-triphosphate synthase subunit PhnI: FOC84_20605; alpha-D-ribose 1-methylphosphonate 5-triphosphate synthase subunit PhnH: phnH (FOC84_20600); alpha-D-ribose 1-methylphosphonate 5-triphosphate synthase subunit PhnG: phnG (FOC84_20595).
  alpha-D-Ribose 1-methylphosphonate 5-triphosphate => alpha-D-Ribose 1-methylphosphonate 5-phosphate. alpha-D-Ribose 1-methylphosphonate 5-triphosphate + H2O <=> alpha-D-Ribose 1-methylphosphonate 5-phosphate + Diphosphate (R10186, EC 3.6.1.63). Catalysed by alpha-D-ribose 1-methylphosphonate 5-triphosphate diphosphatase: FOC84_20585, FOC84_20625.
  alpha-D-Ribose 1-methylphosphonate 5-phosphate => Methane + alpha-D-Ribose 1,2-cyclic phosphate 5-phosphate. alpha-D-Ribose 1-methylphosphonate 5-phosphate + S-Adenosyl-L-methionine + Reduced acceptor <=> alpha-D-Ribose 1,2-cyclic phosphate 5-phosphate + Methane + L-Methionine + 5'-Deoxyadenosine + Acceptor (R10204, EC 4.7.1.1). Catalysed by alpha-D-ribose 1-methylphosphonate 5-phosphate C-P lyase: FOC84_20610.
  2-Aminoethylphosphonate => Phosphonoacetaldehyde. 2-Aminoethylphosphonate + Pyruvate <=> Phosphonoacetaldehyde + L-Alanine (R04152, EC 2.6.1.37). Catalysed by 2-aminoethylphosphonate-pyruvate transaminase: FOC84_07990.
  N-Monomethyl-2-aminoethylphosphonate => Phosphonoacetaldehyde. N-Monomethyl-2-aminoethylphosphonate + Oxygen + H2O <=> Phosphonoacetaldehyde + Methylamine + Hydrogen peroxide (R13384, EC 1.5.3.27). Catalysed by 2-(methylaminoethyl)phosphonate oxidase: FOC84_03450.
  2-Aminoethylphosphonate => Phosphonoacetaldehyde. 2-Aminoethylphosphonate + Oxygen + H2O <=> Phosphonoacetaldehyde + Ammonia + Hydrogen peroxide (R13389, EC 1.5.3.27). Catalysed by 2-(methylaminoethyl)phosphonate oxidase: FOC84_03450.
